Coenzyme A biosynthesis in Listeria booriae

Class: Cofactor biosynthesis. Proteins placed by automatic annotation (unreviewed entries).

Sub-pathway: CoA from (R)-pantothenate
Step 1 of 5: pantothenate kinase (EC 2.7.1.33). Genes: coaA (EP57_09570, A0A099W8L1)
  (R)-pantothenate + ATP = (R)-4'-phosphopantothenate + ADP + H(+) [RHEA:16373]
Step 3 of 5: phosphopantothenoylcysteine decarboxylase (EC 4.1.1.36); phosphopantothenate--cysteine ligase (CTP) (EC 6.3.2.5). Genes: coaBC (EP57_08025, A0A099WCF6)
  N-[(R)-4-phosphopantothenoyl]-L-cysteine + H(+) = (R)-4'-phosphopantetheine + CO2 [RHEA:16793]
  (R)-4'-phosphopantothenate + L-cysteine + CTP = N-[(R)-4-phosphopantothenoyl]-L-cysteine + CMP + diphosphate + H(+) [RHEA:19397]
Step 4 of 5: pantetheine-phosphate adenylyltransferase (EC 2.7.7.3). Genes: coaD (EP57_09205, A0A099W6U4)
  (R)-4'-phosphopantetheine + ATP + H(+) = 3'-dephospho-CoA + diphosphate [RHEA:19801]
Step 5 of 5: dephospho-CoA kinase (EC 2.7.1.24). Genes: coaE (EP57_14860, A0A099W165)
  3'-dephospho-CoA + ATP = ADP + CoA + H(+) [RHEA:18245]
